Motor proteins - Oncorhynchus tshawytscha (Chinook salmon)
KEGG pathway otw04814
Organism: Oncorhynchus tshawytscha (Chinook salmon) (Eukaryotes > Animals > Fishes > other Teleostei)
The steps and any description are KEGG's general ones. This genome's genes are matched to them by orthology.
Class: Cellular Processes > Cell motility

[Genes]
  dync1h1 (112262089): cytoplasmic dynein 1 heavy chain 1 [K10413]
  dync2h1 (112267480): cytoplasmic dynein 2 heavy chain 1 [K10414]
  dync1i1 (112225131): LOW QUALITY PROTEIN: cytoplasmic dynein 1 intermediate chain 1 [K10415]
  112225234: dynein, cytoplasmic 1, intermediate chain 2a isoform X1 [K10415]
  112226613: dynein, cytoplasmic 1, intermediate chain 2a-like isoform X1 [K10415]
  112236538: dynein, cytoplasmic 1, intermediate chain 2a isoform X1 [K10415]
  112229221: cytoplasmic dynein 1 intermediate chain 1 isoform X1 [K10415]
  112260817: dynein, cytoplasmic 1, intermediate chain 2a-like isoform X1 [K10415]
  121844286: cytoplasmic dynein 1 intermediate chain 1-like isoform X1 [K10415]
  112249098: cytoplasmic dynein 1 light intermediate chain 2 isoform X1 [K10416]
  112263525: cytoplasmic dynein 1 light intermediate chain 2-like isoform X1 [K10416]
  dync1li1 (112264451): cytoplasmic dynein 1 light intermediate chain 1 [K10416]
  112244117: cytoplasmic dynein 1 light intermediate chain 1 [K10416]
  dync2li1 (112254780): cytoplasmic dynein 2 light intermediate chain 1 isoform X1 [K10417]
  112235688: dynein light chain 2, cytoplasmic [K10418]
  dynll2a (112267090): dynein, light chain, LC8-type 2a [K10418]
  dynll1 (112248605): dynein light chain 1, cytoplasmic [K10418]
  112265522: dynein light chain 2, cytoplasmic isoform X1 [K10418]
  112262755: dynein light chain 1, cytoplasmic [K10418]
  112252481: dynein light chain roadblock-type 2 [K10419]
  112219122: dynein light chain roadblock-type 2 [K10419]
  dynlrb1 (112266562): dynein light chain roadblock-type 1 [K10419]
  dynlt1b (112217726): dynein light chain Tctex-type 1 [K10420]
  112253647: dynein light chain Tctex-type 3 [K10420]
  112262343: dynein light chain Tctex-type 1-like [K10420]
  dynlt3 (112241708): dynein light chain Tctex-type 1 [K10420]
  121845369: dynein light chain Tctex-type 3-like [K10420]
  112223713: dynein light chain Tctex-type protein 2 [K25419]
  112261104: dynein light chain Tctex-type 5 [K25420]
  dynlt5 (112227174): dynein light chain Tctex-type 5 [K25421]
  dnah12 (112221326): dynein axonemal heavy chain 12 [K10408]
  112229873: dynein axonemal heavy chain 17 [K10408]
  112255802: dynein axonemal heavy chain 6 [K10408]
  dnah10 (112249496): dynein axonemal heavy chain 10 [K10408]
  dnah2 (112214865): dynein axonemal heavy chain 2 [K10408]
  dnah3 (112223252): dynein axonemal heavy chain 3 [K10408]
  dnah9 (112233646): dynein heavy chain 9, axonemal [K10408]
  dnah7 (112234829): dynein axonemal heavy chain 7 isoform X2 [K10408]
  dnah1 (112262999): dynein axonemal heavy chain 1 [K10408]
  112228294: dynein axonemal heavy chain 5-like isoform X1 [K10408]
  dnah5l (112233552): dynein axonemal heavy chain 5 [K10408]
  112225025: dynein axonemal heavy chain 5-like [K10408]
  112217889: dynein axonemal heavy chain 8-like [K10408]
  dnah9l (112236321): LOW QUALITY PROTEIN: dynein axonemal heavy chain 11 [K10408]
  dnai1.2 (112215633): dynein, axonemal, intermediate chain 1, paralog 2 [K10409]
  dnai2b (112254298): dynein axonemal intermediate chain 2 [K11143]
  dnai3 (112233913): dynein axonemal intermediate chain 3 isoform X1 [K24722]
  dnai4 (112233949): dynein axonemal intermediate chain 4 [K24723]
  dnali1 (112233865): axonemal dynein light intermediate polypeptide 1 [K10410]
  dnal1 (112257176): dynein axonemal light chain 1 [K10411]
  112258470: dynein axonemal light chain 4 [K10412]
  112225809: dynein axonemal light chain 4-like [K10412]
  112230083: dynein axonemal light chain 4 [K10412]
  112259735: dynactin subunit 1-like isoform X4 [K04648]
  112214550: dynactin subunit 1 isoform X3 [K04648]
  112263958: LOW QUALITY PROTEIN: dynactin subunit 1 [K04648]
  dctn2 (112236782): dynactin subunit 2 isoform X1 [K10424]
  112254143: dynactin subunit 2-like isoform X4 [K10424]
  112222918: dynactin subunit 3 [K10425]
  112222926: dynactin subunit 3 [K10425]
  112220593: dynactin subunit 4 isoform X1 [K10426]
  112234832: dynactin subunit 4-like isoform X1 [K10426]
  121845137: LOW QUALITY PROTEIN: dynactin subunit 5-like [K10427]
  dctn6 (112214850): dynactin subunit 6 [K10428]
  112220250: beta-centractin [K16575]
  112248450: beta-centractin isoform X1 [K16575]
  actr1b (112230831): actin related protein 1B [K16575]
  112262946: beta-centractin [K16575]
  112217835: actin-related protein 10 [K16576]
  112250554: actin-related protein 10 [K16576]
  112218850: F-actin-capping protein subunit alpha-2 [K10364]
  capza1b (112221341): F-actin-capping protein subunit alpha-1b [K10364]
  112252649: F-actin-capping protein subunit alpha-2 [K10364]
  112254217: F-actin-capping protein subunit alpha-1-like [K10364]
  112221159: F-actin-capping protein subunit alpha-1 [K10364]
  capzb (112217943): F-actin-capping protein subunit beta isoform X1 [K10365]
  112254556: F-actin-capping protein subunit beta isoforms 1 and 2 isoform X1 [K10365]
  112248403: BICD family-like cargo adapter 1 isoform X1 [K16756]
  si:ch211-235m3.5 (112265475): BICD family-like cargo adapter 1 isoform X1 [K16756]
  112263038: BICD family-like cargo adapter 1 isoform X1 [K16756]
  bicdl2 (112242104): BICD family-like cargo adapter 2 isoform X1 [K16756]
  112267052: BICD family-like cargo adapter 1 isoform X1 [K16756]
  hook3 (112237852): protein Hook homolog 3 isoform X1 [K16536]
  121840169: protein Hook homolog 3-like [K16536]
  112230867: tubulin alpha chain, testis-specific isoform X1 [K07374]
  112216223: tubulin alpha-8 chain isoform X1 [K07374]
  112254709: tubulin alpha chain [K07374]
  112239137: tubulin alpha chain [K07374]
  112230864: tubulin alpha chain, testis-specific isoform X1 [K07374]
  112225673: LOW QUALITY PROTEIN: tubulin alpha chain-like [K07374]
  112225677: tubulin alpha chain [K07374]
  tuba2 (112216274): tubulin alpha chain isoform X1 [K07374]
  112216326: tubulin alpha-1C chain [K07374]
  112218736: tubulin alpha chain-like [K07374]
  112257331: tubulin alpha-8 chain-like [K07374]
  tuba5 (112221871): tubulin alpha 5 isoform X1 [K07374]
  112221759: tubulin alpha-1B chain [K07374]
  112216270: tubulin alpha chain-like [K07374]
  112216327: tubulin alpha chain isoform X1 [K07374]
  112217939: tubulin alpha chain-like isoform X1 [K07374]
  112221754: tubulin alpha chain-like [K07374]
  112225674: tubulin alpha chain-like [K07374]
  112240879: tubulin alpha chain-like [K07374]
  112240880: tubulin alpha chain-like [K07374]
  112254705: tubulin alpha-1C chain-like [K07374]
  112257335: tubulin alpha-8 chain-like [K07374]
  121843243: LOW QUALITY PROTEIN: tubulin alpha chain-like [K07374]
  112249588: tubulin beta-3 chain [K07375]
  112259041: tubulin beta-4B chain [K07375]
  112253918: tubulin beta-4B chain-like [K07375]
  112229820: tubulin beta chain isoform X1 [K07375]
  112222806: tubulin beta chain [K07375]
  112215616: tubulin beta-5 chain-like [K07375]
  112248307: tubulin beta-1 chain [K07375]
  112254002: tubulin beta-4B chain-like [K07375]
  112221846: tubulin beta chain isoform X1 [K07375]
  112224225: tubulin beta-4B chain [K07375]
  112263093: tubulin beta-1 chain [K07375]
  112256152: tubulin beta-4B chain [K07375]
  112263757: tubulin beta-3 chain [K07375]
  112260572: tubulin beta-2A chain isoform X1 [K07375]
  tubb6 (112228022): tubulin, beta 6 class V [K07375]
  112264799: tubulin beta chain isoform X1 [K07375]
  112226844: tubulin beta-2A chain [K07375]
  112256501: tubulin beta chain-like [K07375]
  tubb4ba (112220052): beta-tubulin family protein isoform X1 [K07375]
  112226221: tubulin beta-4B chain-like [K07375]
  tubg1 (112225733): tubulin gamma-1 chain [K10389]
  112226006: tubulin gamma-1 chain isoform X1 [K10389]
  tubd1 (112265574): tubulin delta chain isoform X1 [K10390]
  tube1 (112217525): tubulin epsilon chain isoform X1 [K10391]
  112228034: kinesin-1 heavy chain [K10396; EC 5.6.1.3]
  kif5c (112237595): kinesin heavy chain [K10396; EC 5.6.1.3]
  112222145: kinesin heavy chain isoform X1 [K10396; EC 5.6.1.3]
  kif5aa (112215811): kinesin heavy chain isoform X1 [K10396; EC 5.6.1.3]
  112226556: kinesin-1 heavy chain isoform X1 [K10396; EC 5.6.1.3]
  112215605: kinesin-1 heavy chain-like [K10396; EC 5.6.1.3]
  112254142: kinesin heavy chain-like [K10396; EC 5.6.1.3]
  112260874: kinesin-1 heavy chain-like isoform X1 [K10396; EC 5.6.1.3]
  112250434: kinesin light chain 1 isoform X1 [K10407]
  112246826: kinesin light chain 1 isoform X1 [K10407]
  112260977: kinesin light chain 2-like [K10407]
  112266888: kinesin light chain 1 [K10407]
  112252748: kinesin light chain 1 isoform X1 [K10407]
  112254076: kinesin light chain 2-like [K10407]
  112261688: kinesin light chain 1 isoform X3 [K10407]
  112265303: kinesin light chain 1 [K10407]
  112230443: kinesin light chain 1 isoform X1 [K10407]
  112265699: kinesin light chain 1 isoform X1 [K10407]
  112237676: kinesin-like protein KIF3A isoform X1 [K10394]
  112265793: kinesin-like protein KIF3A isoform X1 [K10394]
  kif3b (112247100): kinesin-like protein KIF3B isoform X2 [K20196]
  112222389: kinesin-like protein KIF3B isoform X1 [K20196]
  112250912: kinesin-associated protein 3 isoform X1 [K25388]
  112238595: kinesin-associated protein 3-like [K25388]
  kifap3a (112251642): kinesin-associated protein 3a isoform X1 [K25388]
  112238157: LOW QUALITY PROTEIN: kinesin-like protein KIF3C [K20197]
  112261535: kinesin-like protein KIF3B [K20197]
  112256901: kinesin-like protein KIF3B [K20197]
  112239910: kinesin-like protein KIF3B isoform X1 [K20197]
  kif17 (112254467): kinesin-like protein KIF17 isoform X1 [K20198]
  112260180: kinesin-like protein KIF1A isoform X1 [K10392]
  kif1b (112216051): kinesin-like protein KIF1B isoform X1 [K10392]
  112247640: kinesin-like protein KIF1A isoform X1 [K10392]
  kif1ab (112227115): LOW QUALITY PROTEIN: kinesin-like protein KIF1A [K10392]
  kif1ca (112261946): kinesin-like protein KIF1C [K10392]
  kif1aa (121846556): kinesin-like protein KIF1A isoform X1 [K10392]
  112236689: kinesin-like protein KIF13B isoform X1 [K17914]
  112256511: kinesin-like protein KIF13B isoform X1 [K17914]
  112236437: kinesin-like protein KIF13B isoform X1 [K17914]
  112242566: LOW QUALITY PROTEIN: kinesin-like protein KIF13A [K17914]
  112247286: kinesin-like protein KIF13B [K17914]
  121843112: kinesin-like protein KIF13A [K17914]
  kif14 (112234284): kinesin-like protein KIF14 [K17915]
  112230387: kinesin-like protein KIF16B isoform X1 [K17916]
  112265407: kinesin-like protein KIF16B isoform X1 [K17916]
  112258191: uncharacterized protein LOC112258191 isoform X1 [K17916]
  112223939: uncharacterized protein LOC112223939 isoform X1 [K17916]
  112256872: uncharacterized protein LOC112256872 [K16491]
  stard9 (112262441): stAR-related lipid transfer protein 9 [K16491]
  kif4 (112231350): kinesin family member 4 [K10395]
  112228796: chromosome-associated kinesin KIF4 isoform X1 [K10395]
  112249586: kinesin-like protein kif7 [K18806]
  112263748: kinesin-like protein kif7 [K18806]
  112252663: kinesin-like protein KIF21A isoform X1 [K24185]
  kif21a (112218874): kinesin-like protein KIF21A isoform X1 [K24185]
  112214417: kinesin-like protein KIF21A isoform X1 [K24185]
  112254161: kinesin-like protein KIF21B isoform X2 [K24185]
  112216786: kinesin-like protein KIF21A isoform X1 [K24185]
  112235708: LOW QUALITY PROTEIN: kinesin-like protein KIF21B [K24185]
  112248253: kinesin-like protein KIF27 [K24186]
  112253110: kinesin-like protein KIF11-B [K10398]
  112255246: kinesin-like protein KIF11 [K10398]
  112238042: kinesin-like protein KIF20B isoform X1 [K10402]
  112228928: kinesin-like protein KIF20A isoform X1 [K10402]
  112223456: kinesin-like protein KIF20A [K10402]
  kif20a (112231188): kinesin-like protein KIF20A [K10402]
  kif20bb (112224264): kinesin-like protein KIF20B isoform X2 [K10402]
  zgc:56231 (112227888): kinesin-like protein KIF20A isoform X1 [K10402]
  112223944: kinesin-like protein KIF20B isoform X1 [K10402]
  kif23 (112221508): kinesin-like protein KIF23 isoform X1 [K17387]
  cenpe (112262953): centromere-associated protein E isoform X4 [K11498]
  112249299: kinesin-like protein KIF18A [K10401]
  112263803: kinesin-like protein KIF18A [K10401]
  121846321: LOW QUALITY PROTEIN: kinesin-like protein KIF18A [K10401]
  112224497: kinesin-like protein KIF19 [K26157]
  112261344: kinesin-like protein KIF19 isoform X1 [K26157]
  kif6 (112263433): kinesin-like protein KIF6 [K10397]
  kif9 (112227931): kinesin-like protein KIF9 [K10397]
  kif22 (112223848): kinesin-like protein KIF22 [K10403]
  112251517: kinesin-like protein KIF26B [K10404]
  kif26aa (112249897): kinesin-like protein KIF26A isoform X1 [K10404]
  112242486: LOW QUALITY PROTEIN: kinesin-like protein KIF26B [K10404]
  112256730: kinesin-like protein KIF26A isoform X1 [K10404]
  kif26ba (112256515): LOW QUALITY PROTEIN: kinesin-like protein KIF26B [K10404]
  112261744: kinesin-like protein KIF26A isoform X1 [K10404]
  kif15 (112256756): kinesin-like protein KIF15-B [K10400]
  112257467: kinesin-like protein KIF2A isoform X1 [K10393]
  kif2c (112260465): kinesin-like protein KIF2C isoform X1 [K10393]
  112248584: kinesin-like protein KIF2A isoform X1 [K10393]
  112226944: kinesin-like protein KIF2C isoform X1 [K10393]
  112219635: kinesin-like protein KIF2A isoform X1 [K10393]
  112263260: kinesin-like protein KIF24 isoform X1 [K10393]
  112262788: kinesin-like protein KIF2A isoform X1 [K10393]
  kifc1 (112264795): kinesin-like protein KIFC1 isoform X1 [K10405; EC 5.6.1.4]
  si:ch211-257p13.3 (112225098): kinesin-like protein KIFC3 [K10406]
  112248971: kinesin-like protein KIFC3 isoform X1 [K10406]
  112263470: kinesin-like protein KIFC3 isoform X1 [K10406]
  kifl (112264017): kinesin-like protein KIN-14E [K10406]
  kif25 (112217740): kinesin-like protein KIF25 [K18627]
  112224153: unconventional myosin-Id isoform X1 [K10356]
  myo1b (112238799): unconventional myosin-Ib isoform X1 [K10356]
  112225574: unconventional myosin-Ib isoform X5 [K10356]
  myo1ea (112263711): unconventional myosin-Ie isoform X1 [K10356]
  112229572: unconventional myosin-Ig-like isoform X1 [K10356]
  112266817: unconventional myosin-Ic-like isoform X1 [K10356]
  myo1g (112234824): unconventional myosin-Ig [K10356]
  112263289: unconventional myosin-Ih-like [K10356]
  112257728: unconventional myosin-Ic isoform X3 [K10356]
  112228677: unconventional myosin-Ic-like isoform X1 [K10356]
  112265184: unconventional myosin-Ic-like isoform X1 [K10356]
  112223565: unconventional myosin-Id-like [K10356]
  112242151: unconventional myosin-If [K10356]
  112249575: unconventional myosin-Ie isoform X1 [K10356]
  myo1ha (112248240): unconventional myosin-Ih isoform X1 [K10356]
  myo1f (112251563): unconventional myosin-If [K10356]
  myo1hb (112219467): unconventional myosin-Ih isoform X1 [K10356]
  myo1eb (112243881): myosin IEb [K10356]
  myo3b (112236434): myosin-IIIb isoform X1 [K08834; EC 2.7.11.1]
  myo3a (112227879): myosin-IIIa isoform X1 [K08834; EC 2.7.11.1]
  si:dkey-110c1.10 (112250870): unconventional myosin-Vb [K10357]
  112257528: unconventional myosin-Vb isoform X1 [K10357]
  myo5c (112219066): unconventional myosin-Vc [K10357]
  myo5b (112219505): unconventional myosin-Vb isoform X1 [K10357]
  112218944: unconventional myosin-Va [K10357]
  myo5aa (112241346): unconventional myosin-Va isoform X1 [K10357]
  myo6a (112217486): unconventional myosin-VI [K10358]
  112250017: unconventional myosin-VI isoform X1 [K10358]
  myo6b (112256490): myosin VIb isoform X1 [K10358]
  112262033: unconventional myosin-VI isoform X1 [K10358]
  112228410: unconventional myosin-VIIa-like isoform X1 [K10359]
  myo7aa (112234018): myosin VIIAa [K10359]
  112260183: unconventional myosin-VIIb [K21868]
  112227122: unconventional myosin-VIIa [K21868]
  112252175: unconventional myosin-IXb isoform X1 [K10360]
  112250770: unconventional myosin-IXb-like isoform X1 [K10360]
  myo9aa (112264253): unconventional myosin-IXAa isoform X1 [K10360]
  112226586: unconventional myosin-IXb isoform X1 [K10360]
  112238528: unconventional myosin-X-like [K12559]
  myo10 (112250074): unconventional myosin-X isoform X1 [K12559]
  myo10l3 (112236382): unconventional myosin-X [K12559]
  112239616: LOW QUALITY PROTEIN: unconventional myosin-X [K12559]
  112241095: unconventional myosin-X isoform X1 [K12559]
  112224773: unconventional myosin-XV [K10361]
  112225027: LOW QUALITY PROTEIN: unconventional myosin-XVI-like [K17481]
  112237601: LOW QUALITY PROTEIN: unconventional myosin-XVI-like [K17481]
  112219926: unconventional myosin-XVIIIb-like isoform X1 [K10362]
  112265640: unconventional myosin-XVIIIa isoform X1 [K10362]
  112250278: unconventional myosin-XVIIIa-like isoform X1 [K10362]
  112257626: unconventional myosin-XVIIIa isoform X1 [K10362]
  112239015: unconventional myosin-XVIIIa-like isoform X1 [K10362]
  112229070: unconventional myosin-XIX isoform X1 [K25838]
  112245814: myosin heavy chain, fast skeletal muscle-like [K24220]
  112216026: myosin-7 isoform X1 [K24220]
  112215433: myosin heavy chain, fast skeletal muscle [K24220]
  112215446: myosin heavy chain, fast skeletal muscle [K24220]
  112220144: myosin heavy chain, fast skeletal muscle-like [K24220]
  112224365: myosin heavy chain, fast skeletal muscle-like [K24220]
  112237551: myosin heavy chain, fast skeletal muscle [K24220]
  112246584: myosin heavy chain, fast skeletal muscle-like [K24220]
  112260919: myosin heavy chain, fast skeletal muscle [K24220]
  112237552: myosin heavy chain, fast skeletal muscle-like [K24220]
  112238579: myosin heavy chain, fast skeletal muscle-like isoform X1 [K24220]
  112241881: myosin heavy chain, fast skeletal muscle-like [K24220]
  112246863: myosin heavy chain, fast skeletal muscle-like [K24220]
  112259631: myosin heavy chain, fast skeletal muscle-like isoform X1 [K24220]
  112260920: myosin heavy chain, fast skeletal muscle-like isoform X1 [K24220]
  112262515: myosin heavy chain, fast skeletal muscle-like [K24220]
  112227823: myosin-7-like [K17751]
  112227824: myosin-7 isoform X1 [K17751]
  112227826: myosin-7-like [K17751]
  112260537: myosin-7-like [K17751]
  112226875: myosin-6 [K17751]
  112215298: myosin-7 [K17751]
  112224716: myosin-7 [K17751]
  112215297: myosin-7-like [K17751]
  112227825: myosin-7-like [K17751]
  myh6 (112249906): myosin-6 [K17751]
  112258730: myosin-10-like isoform X1 [K10352]
  112258842: myosin-10 isoform X1 [K10352]
  112263717: myosin-11 isoform X1 [K10352]
  112263846: myosin-10 isoform X3 [K10352]
  myh9a (112263894): myosin-9 isoform X1 [K10352]
  112230095: myosin-11 isoform X1 [K10352]
  112226307: myosin-9-like isoform X1 [K10352]
  112230112: myosin-9-like isoform X1 [K10352]
  112230268: myosin-10 isoform X1 [K10352]
  112258853: myosin-9-like isoform X1 [K10352]
  myl1 (112238904): myosin light chain 1, skeletal muscle isoform [K05738]
  112225570: myosin light chain 1, skeletal muscle isoform [K05738]
  112260649: myosin light chain 1, cardiac muscle-like isoform X1 [K12749]
  112226781: myosin light chain 1, cardiac muscle-like [K12749]
  myl4 (112259399): myosin light chain 4 isoform X2 [K12750]
  112225812: myosin light chain 4-like [K12750]
  112233494: myosin light chain 4-like [K12750]
  cmlc1 (112248900): cardiac myosin light chain-1 [K12750]
  112221685: myosin light polypeptide 6 isoform X1 [K12751]
  112254594: myosin light polypeptide 6 isoform X2 [K12751]
  112216364: myosin light polypeptide 6 [K12751]
  myl6 (112217618): myosin light polypeptide 6 isoform X2 [K12751]
  112215535: myosin regulatory light chain 2, ventricular/cardiac muscle isoform [K10351]
  112255301: myosin regulatory light chain 2, ventricular/cardiac muscle isoform-like [K10351]
  myl7 (112262626): myosin regulatory light chain 2, atrial isoform [K12754]
  112214243: myosin regulatory light polypeptide 9 [K12755]
  112246201: myosin regulatory light polypeptide 9-like [K12755]
  112257917: myosin regulatory light chain 2, ventricular/cardiac muscle isoform-like [K12756]
  112228530: myosin regulatory light chain 2, ventricular/cardiac muscle isoform isoform X2 [K12756]
  112215662: myosin regulatory light polypeptide 9 [K12757]
  myl12.1 (112227962): myosin regulatory light polypeptide 9 [K12757]
  112259027: myosin regulatory light chain 2, skeletal muscle isoform type 2 [K12758]
  112258967: myosin regulatory light chain 2, skeletal muscle isoform type 2 [K12758]
  112263934: myosin regulatory light chain 2, skeletal muscle isoform-like [K12758]
  mylpfb (112223872): myosin regulatory light chain 2, skeletal muscle isoform isoform X2 [K12758]
  112259792: actin, alpha skeletal muscle 2-like [K10354, K12314]
  112265243: actin, alpha skeletal muscle 2 [K10354, K12314]
  acta1b (112224533): actin, alpha skeletal muscle 2 [K10354, K12314]
  112224762: actin, aortic smooth muscle [K12313]
  112223448: actin, aortic smooth muscle [K12313]
  112235643: actin, alpha cardiac muscle [K12314]
  112218885: actin, alpha cardiac muscle 1-like [K12314]
  112256654: actin, alpha cardiac muscle [K12314]
  112217913: actin, alpha cardiac muscle 1 [K12314]
  actc1a (112217949): actin, alpha cardiac muscle [K12314]
  acte1 (112252672): beta-actin-like protein 2 [K12314]
  112261625: actin, alpha cardiac muscle 1 [K12314]
  112261825: actin, alpha cardiac muscle [K12314]
  112240903: LOW QUALITY PROTEIN: actin, cytoplasmic 1 [K05692]
  112240902: actin, cytoplasmic 1 [K05692]
  121844290: actin, cytoplasmic 1-like [K05692]
  tnnc1a (112215769): troponin C type 1a (slow) isoform X1 [K05865]
  112222048: troponin C, slow skeletal and cardiac muscles [K05865]
  112222209: troponin C, slow skeletal and cardiac muscles [K05865]
  112218899: troponin I, cardiac muscle-like [K10371]
  112218900: troponin I, slow skeletal muscle [K10371]
  112218901: troponin I, cardiac muscle-like [K10371]
  112221398: troponin I, slow skeletal muscle [K10371]
  112214352: troponin I, slow skeletal muscle-like [K10371]
  112216854: troponin I, slow skeletal muscle-like isoform X1 [K10371]
  112253391: troponin I, slow skeletal muscle [K10371]
  112254192: troponin I, slow skeletal muscle isoform X1 [K10371]
  tnni1c (112218629): troponin I, skeletal, slow c isoform X1 [K10371]
  112238550: troponin I, slow skeletal muscle-like isoform X1 [K10371]
  112249151: troponin T, slow skeletal muscle-like [K10372]
  112223748: troponin T, slow skeletal muscle isoform X1 [K10372]
  112258421: troponin T, slow skeletal muscle-like isoform X3 [K10372]
  112216006: troponin C, skeletal muscle [K12042]
  112222368: troponin C, skeletal muscle [K12042]
  112222370: troponin C, skeletal muscle [K12042]
  112222715: troponin I, fast skeletal muscle-like isoform X1 [K12043]
  112222829: troponin I, fast skeletal muscle [K12043]
  112223075: troponin I, fast skeletal muscle-like isoform X1 [K12043]
  112218201: troponin I, fast skeletal muscle isoform X1 [K12043]
  tnni2a.2 (112218202): troponin I type 2a (skeletal, fast), tandem duplicate 2 isoform X1 [K12043]
  112218203: troponin I, fast skeletal muscle-like [K12043]
  112218205: troponin I, fast skeletal muscle [K12043]
  112218206: troponin I, fast skeletal muscle-like [K12043]
  112223336: troponin I, fast skeletal muscle [K12043]
  112223423: troponin I, fast skeletal muscle [K12043]
  112222952: uncharacterized protein LOC112222952 isoform X1 [K12043]
  112241652: troponin I, fast skeletal muscle-like [K12043]
  112241653: troponin I, fast skeletal muscle-like isoform X1 [K12043]
  121838739: troponin I, fast skeletal muscle-like [K12043]
  121845951: troponin I, fast skeletal muscle-like [K12043]
  tnnt3a (112223913): troponin T type 3a (skeletal, fast) isoform X1 [K12046]
  112218197: troponin T, fast skeletal muscle isoforms isoform X1 [K12046]
  112218896: troponin T, cardiac muscle isoforms [K12045]
  tnnt2a (112258556): troponin T type 2a (cardiac) [K12045]
  tnnt2b (112254193): troponin T, cardiac muscle isoforms isoform X1 [K12045]
  112214355: troponin T, cardiac muscle-like isoform X1 [K12045]
  112216852: troponin T, cardiac muscle-like isoform X1 [K12045]
  tnnt2c (112217045): troponin T2c, cardiac [K12045]
  112249372: tropomyosin alpha-1 chain isoform X1 [K10373]
  112252396: tropomyosin alpha-1 chain isoform X1 [K10373]
  112218576: tropomyosin alpha-1 chain isoform X1 [K10373]
  tpm2 (112219998): tropomyosin beta chain isoform X1 [K10374]
  112264669: tropomyosin alpha-3 chain isoform X3 [K09290]
  112229688: tropomyosin alpha-3 chain isoform X1 [K09290]
  112228813: tropomyosin alpha-3 chain isoform X1 [K09290]
  112250800: tropomyosin alpha-1 chain isoform X1 [K10375]
  112260901: tropomyosin alpha-1 chain isoform X1 [K10375]
  112252201: tropomyosin alpha-1 chain isoform X1 [K10375]
